Organism: Sphingomonas psychrotolerans. Proteins placed by automatic annotation (unreviewed entries).

Member: UDP-glucose 4-epimerase (EC 5.1.3.2). Genes: galE (CVN68_16840, A0A2K8MHR9)
  UDP-alpha-D-glucose = UDP-alpha-D-galactose [RHEA:22168]

Pathway: galactose metabolism (carbohydrate metabolism) in Sphingomonas psychrotolerans.
